Organism: Occultella aeris. Proteins placed by automatic annotation (unreviewed entries).

Member: trehalose-phosphatase (EC 3.1.3.12). Genes: otsB (HALOF300_02377, A0A7M4DJR9)
  alpha,alpha-trehalose 6-phosphate + H2O = alpha,alpha-trehalose + phosphate [RHEA:23420]
Other members. Genes: treZ (HALOF300_05197, A0A7M4DSP9)

Pathway: trehalose biosynthesis (glycan biosynthesis) in Occultella aeris.
